# Thhalv10024807m.g targets

Organism: Eutrema salsugineum
Source: PlantRegMap
Method: promoter motif matches that lie in conserved elements or pass the FunTFBS conservation filter

Targets with a functional binding site (FunTFBS) (22):
Thhalv10002904m.g, Thhalv10010675m.g, Thhalv10023431m.g, Thhalv10027595m.g, Thhalv10007810m.g, Thhalv10000243m.g, Thhalv10018703m.g, Thhalv10005146m.g, Thhalv10004028m.g, Thhalv10021132m.g, Thhalv10019851m.g, Thhalv10003291m.g, Thhalv10018751m.g, Thhalv10005822m.g, Thhalv10019346m.g, Thhalv10000037m.g, Thhalv10009299m.g, Thhalv10000218m.g, Thhalv10026179m.g, Thhalv10011349m.g, Thhalv10014400m.g, Thhalv10014169m.g

Targets with a motif in a conserved element (93):
Thhalv10000547m.g, Thhalv10001926m.g, Thhalv10025930m.g, Thhalv10003885m.g, Thhalv10002106m.g, Thhalv10011120m.g, Thhalv10026433m.g, Thhalv10022099m.g, Thhalv10025437m.g, Thhalv10009464m.g, Thhalv10007995m.g, Thhalv10027542m.g, Thhalv10023538m.g, Thhalv10013296m.g, Thhalv10013477m.g, Thhalv10009638m.g, Thhalv10009800m.g, Thhalv10017233m.g, Thhalv10010981m.g, Thhalv10005775m.g, Thhalv10027254m.g, Thhalv10013936m.g, Thhalv10019873m.g, Thhalv10027111m.g, Thhalv10019521m.g,
Thhalv10016906m.g, Thhalv10026378m.g, Thhalv10002541m.g, Thhalv10012694m.g, Thhalv10012596m.g, Thhalv10025867m.g, Thhalv10015895m.g, Thhalv10027271m.g, Thhalv10012679m.g, Thhalv10027147m.g, Thhalv10016809m.g, Thhalv10015253m.g, Thhalv10009463m.g, Thhalv10003719m.g, Thhalv10021642m.g, Thhalv10024702m.g, Thhalv10015335m.g, Thhalv10011298m.g, Thhalv10028358m.g, Thhalv10024435m.g, Thhalv10017674m.g, Thhalv10010571m.g, Thhalv10021466m.g, Thhalv10019420m.g, Thhalv10010229m.g,
Thhalv10001445m.g, Thhalv10009704m.g, Thhalv10001872m.g, Thhalv10013403m.g, Thhalv10012795m.g, Thhalv10027483m.g, Thhalv10015285m.g, Thhalv10016952m.g, Thhalv10018492m.g, Thhalv10010826m.g, Thhalv10003747m.g, Thhalv10004898m.g, Thhalv10001942m.g, Thhalv10003928m.g, Thhalv10001436m.g, Thhalv10006611m.g, Thhalv10024807m.g, Thhalv10001355m.g, Thhalv10016324m.g, Thhalv10018178m.g, Thhalv10016375m.g, Thhalv10006946m.g, Thhalv10027570m.g, Thhalv10017695m.g, Thhalv10018683m.g,
Thhalv10000477m.g, Thhalv10015252m.g, Thhalv10002727m.g, Thhalv10007003m.g, Thhalv10015347m.g, Thhalv10009961m.g, Thhalv10016576m.g, Thhalv10020240m.g, Thhalv10023357m.g, Thhalv10026744m.g, Thhalv10016093m.g, Thhalv10012958m.g, Thhalv10014691m.g, Thhalv10005693m.g, Thhalv10016570m.g, Thhalv10021027m.g, Thhalv10027738m.g, Thhalv10027505m.g
